Proteasomal Pup-dependent pathway in Amycolatopsis rifamycinica

Class: Protein degradation. Proteins placed by automatic annotation (unreviewed entries).

Other members. Genes: prcA (DV20_24830, A0A066TWJ9), prcB (DV20_24825, A0A066TXI8), pup (DV20_24820, A0A066U622), pafA (DV20_24845, A0A066U629)
